Dimethylallyl diphosphate biosynthesis in Camarhynchus parvulus

Class: Isoprenoid biosynthesis. Proteins placed by automatic annotation (unreviewed entries).

Sub-pathway: dimethylallyl diphosphate from isopentenyl diphosphate
Step 1 of 1: isopentenyl-diphosphate Delta-isomerase (EC 5.3.3.2). Genes: IDI1 (A0A8C3Q4N2)
  isopentenyl diphosphate = dimethylallyl diphosphate [RHEA:23284]
